Monobactam biosynthesis - Bathycoccus prasinos
KEGG pathway bpg00261
Organism: Bathycoccus prasinos (Eukaryotes > Plants > Green algae > Mamiellophyceae)
The steps and any description are KEGG's general ones. This genome's genes are matched to them by orthology.
Class: Metabolism > Biosynthesis of other secondary metabolites

[Reactions]
- L-Aspartate => 4-Phospho-L-aspartate. ATP + L-Aspartate <=> ADP + 4-Phospho-L-aspartate (R00480, EC 2.7.2.4). Catalysed by aspartate kinase: Bathy01g01500; bifunctional aspartokinase / homoserine dehydrogenase 1: Bathy10g00930.
- Sulfate => Adenylyl sulfate. ATP + Sulfate <=> Diphosphate + Adenylyl sulfate (R00529, EC 2.7.7.4). Catalysed by sulfate adenylyltransferase: Bathy11g00480.
- Pyruvate + L-Aspartate 4-semialdehyde => (2S,4S)-4-Hydroxy-2,3,4,5-tetrahydrodipicolinate. L-Aspartate 4-semialdehyde + Pyruvate <=> (2S,4S)-4-Hydroxy-2,3,4,5-tetrahydrodipicolinate + H2O (R10147, EC 4.3.3.7). Catalysed by 4-hydroxy-tetrahydrodipicolinate synthase: Bathy14g01090.

[Other genes on the map]
- Bathy01g02460: aspartate-semialdehyde dehydrogenase [K00133; EC 1.2.1.11]
